Valine, leucine and isoleucine biosynthesis - Streptomyces gilvosporeus
KEGG pathway sgv00290
Organism: Streptomyces gilvosporeus (Prokaryotes > Bacteria > Actinomycetota > Streptomyces)
Genes are placed on KEGG's reference pathway by orthology. The organism may not use every step.
Class: Metabolism > Amino acid metabolism

Valine/isoleucine biosynthesis, pyruvate => valine / 2-oxobutanoate => isoleucine (module M00019, complete in this genome):
Step 1: Pyruvate => (S)-2-Acetolactate. (S)-2-Acetolactate + CO2 <=> 2 Pyruvate (R00226, EC 2.2.1.6). Catalysed by acetolactate synthase I/II/III large subunit: B1H19_33425, B1H19_28205, B1H19_04450; acetolactate synthase I/III small subunit: B1H19_28210.
Step 2: (S)-2-Acetolactate <=> 3-Hydroxy-3-methyl-2-oxobutanoic acid (R05071, EC 1.1.1.86). Catalysed by ketol-acid reductoisomerase: B1H19_28215.
Step 3: 3-Hydroxy-3-methyl-2-oxobutanoic acid <=> (R)-2,3-Dihydroxy-3-methylbutanoate. (R)-2,3-Dihydroxy-3-methylbutanoate + NADP+ <=> 3-Hydroxy-3-methyl-2-oxobutanoic acid + NADPH + H+ (R04440, EC 1.1.1.86). Catalysed by ketol-acid reductoisomerase: B1H19_28215.
* Alternative to steps 2-3: (S)-2-Acetolactate => (R)-2,3-Dihydroxy-3-methylbutanoate. (R)-2,3-Dihydroxy-3-methylbutanoate + NADP+ <=> (S)-2-Acetolactate + NADPH + H+ (R04439, EC 1.1.1.86). Catalysed by ketol-acid reductoisomerase: B1H19_28215.
Step 4: (R)-2,3-Dihydroxy-3-methylbutanoate => 3-Methyl-2-oxobutanoic acid. (R)-2,3-Dihydroxy-3-methylbutanoate <=> 3-Methyl-2-oxobutanoic acid + H2O (R04441, EC 4.2.1.9). Catalysed by dihydroxy-acid dehydratase: B1H19_23725.
Step 5: 3-Methyl-2-oxobutanoic acid => L-Valine. L-Valine + 2-Oxoglutarate <=> 3-Methyl-2-oxobutanoic acid + L-Glutamate (R01214, EC 2.6.1.42). Catalysed by branched-chain amino acid aminotransferase: B1H19_28270, B1H19_09695.
Step 6: New starting compound: 2-Oxobutanoate => (S)-2-Aceto-2-hydroxybutanoate. Pyruvate + 2-Oxobutanoate <=> (S)-2-Aceto-2-hydroxybutanoate + CO2 (R08648, EC 2.2.1.6). Catalysed by acetolactate synthase I/II/III large subunit: B1H19_33425, B1H19_28205, B1H19_04450; acetolactate synthase I/III small subunit: B1H19_28210.
Step 7: (S)-2-Aceto-2-hydroxybutanoate <=> (R)-3-Hydroxy-3-methyl-2-oxopentanoate (R05069, EC 1.1.1.86). Catalysed by ketol-acid reductoisomerase: B1H19_28215.
Step 8: (R)-3-Hydroxy-3-methyl-2-oxopentanoate <=> (R)-2,3-Dihydroxy-3-methylpentanoate. (R)-2,3-Dihydroxy-3-methylpentanoate + NADP+ <=> (R)-3-Hydroxy-3-methyl-2-oxopentanoate + NADPH + H+ (R05068, EC 1.1.1.86). Catalysed by ketol-acid reductoisomerase: B1H19_28215.
Step 9: (R)-2,3-Dihydroxy-3-methylpentanoate => (S)-3-Methyl-2-oxopentanoic acid. (R)-2,3-Dihydroxy-3-methylpentanoate <=> (S)-3-Methyl-2-oxopentanoic acid + H2O (R05070, EC 4.2.1.9). Catalysed by dihydroxy-acid dehydratase: B1H19_23725.
Step 10: (S)-3-Methyl-2-oxopentanoic acid => L-Isoleucine. L-Isoleucine + 2-Oxoglutarate <=> (S)-3-Methyl-2-oxopentanoic acid + L-Glutamate (R02199, EC 2.6.1.42). Catalysed by branched-chain amino acid aminotransferase: B1H19_28270, B1H19_09695.

Leucine biosynthesis, 2-oxoisovalerate => 2-oxoisocaproate (module M00432, complete in this genome):
Step 1: 3-Methyl-2-oxobutanoic acid + Acetyl-CoA => alpha-Isopropylmalate. alpha-Isopropylmalate + CoA <=> Acetyl-CoA + 3-Methyl-2-oxobutanoic acid + H2O (R01213, EC 2.3.3.13). Catalysed by 2-isopropylmalate synthase: B1H19_14625, B1H19_28305, B1H19_36935.
Step 2: alpha-Isopropylmalate <=> (2R,3S)-3-Isopropylmalate. alpha-Isopropylmalate <=> 2-Isopropylmaleate + H2O (R03968, EC 4.2.1.33). Catalysed by 3-isopropylmalate/(R)-2-methylmalate dehydratase large subunit: B1H19_28435; 3-isopropylmalate/(R)-2-methylmalate dehydratase small subunit: B1H19_28440. Then: (2R,3S)-3-Isopropylmalate <=> 2-Isopropylmaleate + H2O (R04001, EC 4.2.1.33). Catalysed by 3-isopropylmalate/(R)-2-methylmalate dehydratase large subunit: B1H19_28435; 3-isopropylmalate/(R)-2-methylmalate dehydratase small subunit: B1H19_28440.
Step 3: (2R,3S)-3-Isopropylmalate => 4-Methyl-2-oxopentanoate. (2R,3S)-3-Isopropylmalate + NAD+ <=> (2S)-2-Isopropyl-3-oxosuccinate + NADH + H+ (R04426, EC 1.1.1.85). Catalysed by 3-isopropylmalate dehydrogenase: B1H19_28265. Then: 4-Methyl-2-oxopentanoate + CO2 <=> (2S)-2-Isopropyl-3-oxosuccinate (R01652). Non-enzymatic.

Isoleucine biosynthesis, pyruvate => 2-oxobutanoate (module M00535, partly present):
Step 1: Pyruvate => (R)-2-Methylmalate. Reaction R07399. No gene is listed for this step.
Step 2: (R)-2-Methylmalate => 2-Methylmaleate. (R)-2-Methylmalate <=> 2-Methylmaleate + H2O (R03896, EC 4.2.1.35). Catalysed by 3-isopropylmalate/(R)-2-methylmalate dehydratase large subunit: B1H19_28435; 3-isopropylmalate/(R)-2-methylmalate dehydratase small subunit: B1H19_28440.
Step 3: 2-Methylmaleate => D-erythro-3-Methylmalate. 2-Methylmaleate + H2O <=> D-erythro-3-Methylmalate (R03898, EC 4.2.1.35). Catalysed by 3-isopropylmalate/(R)-2-methylmalate dehydratase large subunit: B1H19_28435; 3-isopropylmalate/(R)-2-methylmalate dehydratase small subunit: B1H19_28440.
Step 4: D-erythro-3-Methylmalate => 2-Oxobutanoate. 2-Oxobutanoate + CO2 + NADH + H+ <=> D-erythro-3-Methylmalate + NAD+ (R00994, EC 1.1.1.85). Catalysed by 3-isopropylmalate dehydrogenase: B1H19_28265.

Further reactions:
* L-Threonine => 2-Oxobutanoate. L-Threonine <=> 2-Oxobutanoate + Ammonia (R00996, EC 4.3.1.19). Catalysed by threonine dehydratase: B1H19_25935.
* 3-Methyl-2-oxobutanoic acid <=> L-Valine. L-Valine + Pyruvate <=> 3-Methyl-2-oxobutanoic acid + L-Alanine (R01215, EC 2.6.1.66). Catalysed by alanine-synthesizing transaminase: B1H19_34890, B1H19_26020.
* L-Leucine <=> 4-Methyl-2-oxopentanoate. L-Leucine + 2-Oxoglutarate <=> 4-Methyl-2-oxopentanoate + L-Glutamate (R01090, EC 2.6.1.42). Catalysed by branched-chain amino acid aminotransferase: B1H19_28270, B1H19_09695.

Modules complete in this genome:
* Valine/isoleucine biosynthesis, pyruvate => valine / 2-oxobutanoate => isoleucine (M00019)
* Isoleucine biosynthesis, threonine => 2-oxobutanoate => isoleucine (M00570)
* Leucine biosynthesis, 2-oxoisovalerate => 2-oxoisocaproate (M00432)
